One subsystem of KBase model GCF_000026065.1, a genome-scale metabolic model of Latilactobacillus sakei subsp. sakei 23K: 27 reactions and 11 genes.
The model file names no subsystems; reactions are grouped by the subsystem or pathway that their identifiers have in BiGG, VMH, KEGG or MetaCyc, so a group may be only a fragment of its pathway.

reaction | equation | compartment | EC | gene rule | PMID
biotin-carboxyl-carrier-protein:carbon-dioxide ligase (ADP-forming) | ATP + H2CO3 + Holo-[carboxylase] ⇌ ADP + Phosphate + H+ + Carboxybiotin-carboxyl-carrier protein | cytosol | 6.3.4.14 | LCA_RS04140 and LCA_RS04130 and LCA_RS06135 | -
Dodecanoyl-[acyl-carrier protein]:malonyl-CoA C-acyltransferase(decarboxylating, oxoacyl- and enoyl-reducing) | NADH + 2 H+ + (2E)-Dodecenoyl-[acp] → NAD + Dodecanoyl-ACP | cytosol | 1.3.1.9, 2.3.1.86 | LCA_RS04155 | -
dodecanoyl-[acyl-carrier-protein]:malonyl-[acyl-carrier-protein] C-acyltransferase (decarboxylating) | Dodecanoyl-ACP + Malonyl-acyl-carrierprotein- → CO2 + 3-oxotetradecanoyl-acp + ACP | cytosol | 2.3.1.179, 2.3.1.180, 2.3.1.41 | LCA_RS04105 and LCA_RS04125 | -
(3R)-3-Hydroxytetradecanoyl-[acyl-carrier-protein]:NADP+ oxidoreductase | NADP + HMA ⇌ NADPH + 3-oxotetradecanoyl-acp | cytosol | 1.1.1.100, 2.3.1.85, 2.3.1.86 | LCA_RS02325 and LCA_RS02510 and LCA_RS04120 | -
[Acyl-carrier-protein] acetyltransferase | CoA + H+ + hexadecanoyl-acp ⇌ Palmitoyl-CoA + ACP | cytosol | - | LCA_RS04115 | -
Malonyl-CoA:[acyl-carrier-protein] S-malonyltransferase | H+ + Malonyl-CoA + ACP ⇌ CoA + Malonyl-acyl-carrierprotein- | cytosol | 2.3.1.39, 2.3.1.85, 2.3.1.86 | LCA_RS04115 | -
butyryl-[acyl-carrier protein]:malonyl-[acyl-carrier-protein] C-acyltransferase (decarboxylating) | Butyryl-ACP + Malonyl-acyl-carrierprotein- → CO2 + 3-Oxohexanoyl-[acp] + ACP | cytosol | 2.3.1.179, 2.3.1.180, 2.3.1.41 | LCA_RS04105 and LCA_RS04125 | -
(3R)-3-Hydroxyhexanoyl-[acyl-carrier-protein]:NADP+ oxidoreductase | NADP + D-3-Hydroxyhexanoyl-[acp] ⇌ NADPH + 3-Oxohexanoyl-[acp] | cytosol | 1.1.1.100, 2.3.1.85, 2.3.1.86 | LCA_RS02325 and LCA_RS02510 and LCA_RS04120 | -
acetyl-CoA:[acyl-carrier-protein] S-acetyltransferase | Acetyl-CoA + ACP ⇌ CoA + Acetyl-ACP | cytosol | 2.3.1.179, 2.3.1.180, 2.3.1.38 | LCA_RS04105 and LCA_RS04125 | -
Acyl-[acyl-carrier-protein]:malonyl-[acyl-carrier-protein] C-acyltransferase (decarboxylating) | Malonyl-acyl-carrierprotein- + Acetyl-ACP → CO2 + Acetoacetyl-ACP + ACP | cytosol | 2.3.1.179, 2.3.1.180, 2.3.1.41 | LCA_RS04105 and LCA_RS04125 | -
(3R)-3-Hydroxybutanoyl-[acyl-carrier protein]:NADP+ oxidoreductase | NADP + (R)-3-Hydroxybutanoyl-[acyl-carrier protein] ⇌ NADPH + Acetoacetyl-ACP | cytosol | 1.1.1.100, 2.3.1.85, 2.3.1.86 | LCA_RS02325 and LCA_RS02510 and LCA_RS04120 | -
hexanoyl-[acyl-carrier protein]:malonyl-[acyl-carrier-protein] C-acyltransferase (decarboxylating) | H+ + Hexanoyl-ACP + Malonyl-acyl-carrierprotein- → CO2 + 3-oxooctanoyl-acp + ACP | cytosol | 2.3.1.179, 2.3.1.180, 2.3.1.41 | LCA_RS04105 and LCA_RS04125 | -
(3R)-3-Hydroxyoctanoyl-[acyl-carrier-protein]:NADP+ oxidoreductase | NADP + (R)-3-Hydroxyoctanoyl-[acyl-carrier protein] ⇌ NADPH + H+ + 3-oxooctanoyl-acp | cytosol | 1.1.1.100, 2.3.1.85, 2.3.1.86 | LCA_RS02325 and LCA_RS02510 and LCA_RS04120 | -
Decanoyl-[acyl-carrier protein]:malonyl-[acyl-carrier-protein] C-acyltransferase (decarboxylating) | Decanoyl-ACP + Malonyl-acyl-carrierprotein- → CO2 + 3-oxododecanoyl-acp + ACP | cytosol | 2.3.1.179, 2.3.1.180, 2.3.1.41 | LCA_RS04105 and LCA_RS04125 | -
(3R)-3-Hydroxydodecanoyl-[acyl-carrier-protein]:NADP+ oxidoreductase | NADP + D-3-Hydroxydodecanoyl-[acp] ⇌ NADPH + 3-oxododecanoyl-acp | cytosol | 1.1.1.100, 2.3.1.85, 2.3.1.86 | LCA_RS02325 and LCA_RS02510 and LCA_RS04120 | -
Tetradecanoyl-[acyl-carrier protein]:malonyl-[acyl-carrier-protein] C-acyltransferase (decarboxylating) | Myristoyl-ACP + Malonyl-acyl-carrierprotein- → CO2 + 3-oxohexadecanoyl-acp + ACP | cytosol | 2.3.1.179, 2.3.1.180, 2.3.1.41 | LCA_RS04105 and LCA_RS04125 | -
(3R)-3-Hydroxypalmitoyl-[acyl-carrier-protein]:NADP+ oxidoreductase | NADP + R-3-hydroxypalmitoyl-acyl-carrierprotein- ⇌ NADPH + 3-oxohexadecanoyl-acp | cytosol | 1.1.1.100, 2.3.1.85, 2.3.1.86 | LCA_RS02325 and LCA_RS02510 and LCA_RS04120 | -
Octanoyl-[acyl-carrier protein]:malonyl-[acyl-carrier-protein] C-acyltransferase (decarboxylating) | Octanoyl-ACP + Malonyl-acyl-carrierprotein- → CO2 + 3-oxodecanoyl-acp + ACP | cytosol | 2.3.1.179, 2.3.1.180, 2.3.1.41 | LCA_RS04105 and LCA_RS04125 | -
(3R)-3-Hydroxydecanoyl-[acyl-carrier-protein]:NADP+ oxidoreductase | NADP + (R)-3-Hydroxydecanoyl-[acyl-carrier protein] ⇌ NADPH + H+ + 3-oxodecanoyl-acp | cytosol | 1.1.1.100, 2.3.1.85, 2.3.1.86 | LCA_RS02325 and LCA_RS02510 and LCA_RS04120 | -
Decanoyl-[acyl-carrier protein]:malonyl-CoA C-acyltransferase(decarboxylating, oxoacyl- and enoyl-reducing) | NADH + 2 H+ + (2E)-Decenoyl-[acp] → NAD + Decanoyl-ACP | cytosol | 1.3.1.9, 2.3.1.86 | LCA_RS04155 | -
Butyryl-[acyl-carrier protein]:malonyl-CoA C-acyltransferase(decarboxylating, oxoacyl- and enoyl-reducing) | NADH + 2 H+ + But-2-enoyl-[acyl-carrier protein] → NAD + Butyryl-ACP | cytosol | 1.3.1.9, 2.3.1.86 | LCA_RS04155 | -
rxn07579 | NADH + H+ + (2E)-Octadecenoyl-[acp] ⇌ NAD + Stearoyl-[acyl-carrier protein] | cytosol | 1.3.1.-, 1.3.1.9 | LCA_RS04155 | -
Octanoyl-[acyl-carrier protein]:malonyl-CoA C-acyltransferase(decarboxylating, oxoacyl- and enoyl-reducing) | NADH + H+ + (2E)-Octenoyl-[acp] → NAD + Octanoyl-ACP | cytosol | 1.3.1.9, 2.3.1.86 | LCA_RS04155 | -
Acetyl-CoA:carbon-dioxide ligase (ADP-forming) | ATP + Acetyl-CoA + H2CO3 ⇌ ADP + Phosphate + H+ + Malonyl-CoA | cytosol | 6.4.1.2 | LCA_RS06120 | -
Hexadecanoyl-[acyl-carrier protein]:malonyl-CoA C-acyltransferase(decarboxylating, oxoacyl- and enoyl-reducing) | NADH + H+ + (2E)-Hexadecenoyl-[acp] → NAD + hexadecanoyl-acp | cytosol | 1.3.1.9, 2.3.1.86 | LCA_RS04155 | -
Tetradecanoyl-[acyl-carrier protein]:malonyl-CoA C-acyltransferase(decarboxylating, oxoacyl- and enoyl-reducing) | NADH + 2 H+ + (2E)-Tetradecenoyl-[acp] → NAD + Myristoyl-ACP | cytosol | 1.3.1.9, 2.3.1.86 | LCA_RS04155 | -
Hexanoyl-[acyl-carrier protein]:malonyl-CoA C-acyltransferase(decarboxylating, oxoacyl- and enoyl-reducing) | NADH + H+ + (2E)-Hexenoyl-[acp] → NAD + Hexanoyl-ACP | cytosol | 1.3.1.9, 2.3.1.86 | LCA_RS04155 | -

Genes: LCA_RS04105, LCA_RS04125, LCA_RS04140, LCA_RS04130, LCA_RS06135, LCA_RS04155, LCA_RS04115, LCA_RS02325, LCA_RS02510, LCA_RS04120, LCA_RS06120

Subsystem: Fatty acid biosynthesis